Organism: Natronoarchaeum philippinense. Proteins placed by automatic annotation (unreviewed entries).

Sub-pathway: thiamine phosphate from 4-amino-2-methyl-5-diphosphomethylpyrimidine and 4-methyl-5-(2-phosphoethyl)-thiazole
Step 1 of 1: thiamine phosphate synthase (EC 2.5.1.3). Genes: thiE (SAMN06269185_1698, A0A285NSA7)
  2-[(2R,5Z)-2-carboxy-4-methylthiazol-5(2H)-ylidene]ethyl phosphate + 4-amino-2-methyl-5-(diphosphooxymethyl)pyrimidine + 2 H(+) = thiamine phosphate + CO2 + diphosphate [RHEA:47844]
  4-methyl-5-(2-phosphooxyethyl)-thiazole + 4-amino-2-methyl-5-(diphosphooxymethyl)pyrimidine + H(+) = thiamine phosphate + diphosphate [RHEA:22328]
  2-(2-carboxy-4-methylthiazol-5-yl)ethyl phosphate + 4-amino-2-methyl-5-(diphosphooxymethyl)pyrimidine + 2 H(+) = thiamine phosphate + CO2 + diphosphate [RHEA:47848]

Sub-pathway: thiamine diphosphate from thiamine phosphate
Step 1 of 1: thiamine-phosphate kinase (EC 2.7.4.16). Genes: thiL (SAMN06269185_2932, A0A285P631)
  thiamine phosphate + ATP = thiamine diphosphate + ADP [RHEA:15913]

Not placed at a step:
Member: tRNA uracil 4-sulfurtransferase (EC 2.8.1.4). Genes: thiI (SAMN06269185_0374, A0A285N2V8)
  [ThiI sulfur-carrier protein]-S-sulfanyl-L-cysteine + a uridine in tRNA + 2 reduced [2Fe-2S]-[ferredoxin] + ATP + H(+) = [ThiI sulfur-carrier protein]-L-cysteine + a 4-thiouridine in tRNA + 2 oxidized [2Fe-2S]-[ferredoxin] + AMP + diphosphate [RHEA:24176]
  [ThiS sulfur-carrier protein]-C-terminal Gly-Gly-AMP + S-sulfanyl-L-cysteinyl-[cysteine desulfurase] + AH2 = [ThiS sulfur-carrier protein]-C-terminal-Gly-aminoethanethioate + L-cysteinyl-[cysteine desulfurase] + A + AMP + 2 H(+) [RHEA:43340]
Member: sulfide-dependent adenosine diphosphate thiazole synthase (EC 2.4.2.59). Genes: thi4 (SAMN06269185_2237, A0A285P0U7)
  hydrogen sulfide + glycine + NAD(+) = ADP-5-ethyl-4-methylthiazole-2-carboxylate + nicotinamide + 3 H2O + H(+) [RHEA:55704]

Pathway: thiamine diphosphate biosynthesis (cofactor biosynthesis) in Natronoarchaeum philippinense.
